Selenocysteinyl-tRNA(Sec) biosynthesis in Actinomadura madurae

Class: Aminoacyl-tRNA biosynthesis. Proteins placed by automatic annotation (unreviewed entries).

Sub-pathway: L-seryl-tRNA(Sec) from L-serine and tRNA(Sec)
Step 1 of 1: serine--tRNA ligase (EC 6.1.1.11). Genes: serS (SAMN04489713_111298, A0A1I5MHI0)
  tRNA(Ser) + L-serine + ATP = L-seryl-tRNA(Ser) + AMP + diphosphate + H(+) [RHEA:12292]
  tRNA(Sec) + L-serine + ATP = L-seryl-tRNA(Sec) + AMP + diphosphate + H(+) [RHEA:42580]

Sub-pathway: selenocysteinyl-tRNA(Sec) from L-seryl-tRNA(Sec) (bacterial route)
Step 1 of 1: L-seryl-tRNA(Sec) selenium transferase (EC 2.9.1.1). Genes: selA (SAMN04489713_110226, A0A1I5L2D7)
  L-seryl-tRNA(Sec) + selenophosphate + H(+) = L-selenocysteinyl-tRNA(Sec) + phosphate [RHEA:22728]
